MapMan bin: DNA damage response > DNA damage sensing and signalling > DNA damage checkpoint activation > 9-1-1 DNA damage sensor complex > component RAD9
Species: Lonicera japonica
Database: MapMan bin assignment (PLAZA 5.0)
Identifier: 14.1.3.2.1
Parent bin: DNA damage response > DNA damage sensing and signalling > DNA damage checkpoint activation > 9-1-1 DNA damage sensor complex

Genes assigned to this bin (1):
- Lj9A144T46
